UMP biosynthesis via salvage pathway in Motilimonas pumila

Class: Pyrimidine metabolism. Proteins placed by automatic annotation (unreviewed entries).

Sub-pathway: UMP from uridine
Step 1 of 1: uridine/cytidine kinase (EC 2.7.1.48). Genes: udk (D1Z90_14140, A0A418YCQ3)
  uridine + ATP = UMP + ADP + H(+) [RHEA:16825]
  cytidine + ATP = CMP + ADP + H(+) [RHEA:24674]

Sub-pathway: uracil from uridine (phosphorylase route)
Step 1 of 1: uridine phosphorylase (EC 2.4.2.3); pyrimidine-nucleoside phosphorylase (EC 2.4.2.2). Genes: D1Z90_11090 (A0A418YEA8)
  uridine + phosphate = alpha-D-ribose 1-phosphate + uracil [RHEA:24388]

Sub-pathway: UMP from uracil
Step 1 of 1: uracil phosphoribosyltransferase (EC 2.4.2.9). Genes: upp (D1Z90_06880, A0A418YGZ7)
  UMP + diphosphate = 5-phospho-alpha-D-ribose 1-diphosphate + uracil [RHEA:13017]
